# Fatty acid biosynthesis - Brevibacterium flavum
KEGG pathway bfv00061
Organism: Brevibacterium flavum (Prokaryotes > Bacteria > Actinomycetota > Corynebacterium)
The steps and any description are KEGG's general ones. This genome's genes are matched to them by orthology.
Class: Metabolism > Lipid metabolism

[Fatty acid biosynthesis, elongation (module M00083, complete in this genome)]
Step 1: Acetyl-[acyl-carrier protein] + Malonyl-[acyl-carrier protein] => Acetoacetyl-[acp]. Acetyl-[acyl-carrier protein] + Malonyl-[acyl-carrier protein] <=> Acetoacetyl-[acp] + CO2 + Acyl-carrier protein (R04355, EC 2.3.1.-). Catalysed by fatty acid synthase, bacteria type: C628_04630, C628_12140.
Step 2: Acetoacetyl-[acp] <=> (3R)-3-Hydroxybutanoyl-[acyl-carrier protein]. (3R)-3-Hydroxybutanoyl-[acyl-carrier protein] + NADP+ <=> Acetoacetyl-[acp] + NADPH + H+ (R04533, EC 1.1.1.100, 2.3.1.-). Catalysed by 3-oxoacyl-[acyl-carrier protein] reductase: C628_01110, fabG (C628_04035); fatty acid synthase, bacteria type: C628_04630, C628_12140.
Step 3: (3R)-3-Hydroxybutanoyl-[acyl-carrier protein] <=> But-2-enoyl-[acyl-carrier protein]. (3R)-3-Hydroxybutanoyl-[acyl-carrier protein] <=> But-2-enoyl-[acyl-carrier protein] + H2O (R04428, EC 2.3.1.-). Catalysed by fatty acid synthase, bacteria type: C628_04630, C628_12140.
Step 4: But-2-enoyl-[acyl-carrier protein] <=> Butyryl-[acp]. Butyryl-[acp] + NAD+ <=> But-2-enoyl-[acyl-carrier protein] + NADH + H+ (R04429, EC 2.3.1.-). Catalysed by fatty acid synthase, bacteria type: C628_04630, C628_12140.
Step 5: Butyryl-[acp] + Malonyl-[acyl-carrier protein] => 3-Oxohexanoyl-[acp]. Butyryl-[acp] + Malonyl-[acyl-carrier protein] <=> 3-Oxohexanoyl-[acp] + CO2 + Acyl-carrier protein (R04952, EC 2.3.1.-). Catalysed by fatty acid synthase, bacteria type: C628_04630, C628_12140.
Step 6: 3-Oxohexanoyl-[acp] <=> (3R)-3-Hydroxyhexanoyl-[acyl-carrier protein]. (3R)-3-Hydroxyhexanoyl-[acyl-carrier protein] + NADP+ <=> 3-Oxohexanoyl-[acp] + NADPH + H+ (R04953, EC 1.1.1.100, 2.3.1.-). Catalysed by 3-oxoacyl-[acyl-carrier protein] reductase: C628_01110, fabG; fatty acid synthase, bacteria type: C628_04630, C628_12140.
Step 7: (3R)-3-Hydroxyhexanoyl-[acyl-carrier protein] <=> trans-Hex-2-enoyl-[acp]. (3R)-3-Hydroxyhexanoyl-[acyl-carrier protein] <=> trans-Hex-2-enoyl-[acp] + H2O (R04954, EC 2.3.1.-). Catalysed by fatty acid synthase, bacteria type: C628_04630, C628_12140.
Step 8: trans-Hex-2-enoyl-[acp] <=> Hexanoyl-[acp]. Hexanoyl-[acp] + NAD+ <=> trans-Hex-2-enoyl-[acp] + NADH + H+ (R04955, EC 2.3.1.-). Catalysed by fatty acid synthase, bacteria type: C628_04630, C628_12140.
Step 9: Hexanoyl-[acp] + Malonyl-[acyl-carrier protein] => 3-Oxooctanoyl-[acp]. Hexanoyl-[acp] + Malonyl-[acyl-carrier protein] <=> 3-Oxooctanoyl-[acp] + CO2 + Acyl-carrier protein (R04957, EC 2.3.1.-). Catalysed by fatty acid synthase, bacteria type: C628_04630, C628_12140.
Step 10: 3-Oxooctanoyl-[acp] <=> (3R)-3-Hydroxyoctanoyl-[acyl-carrier protein]. (3R)-3-Hydroxyoctanoyl-[acyl-carrier protein] + NADP+ <=> 3-Oxooctanoyl-[acp] + NADPH + H+ (R04536, EC 1.1.1.100, 2.3.1.-). Catalysed by 3-oxoacyl-[acyl-carrier protein] reductase: C628_01110, fabG; fatty acid synthase, bacteria type: C628_04630, C628_12140.
Step 11: (3R)-3-Hydroxyoctanoyl-[acyl-carrier protein] <=> trans-Oct-2-enoyl-[acp]. (3R)-3-Hydroxyoctanoyl-[acyl-carrier protein] <=> trans-Oct-2-enoyl-[acp] + H2O (R04537, EC 2.3.1.-). Catalysed by fatty acid synthase, bacteria type: C628_04630, C628_12140.
Step 12: trans-Oct-2-enoyl-[acp] <=> Octanoyl-[acp]. Octanoyl-[acp] + NAD+ <=> trans-Oct-2-enoyl-[acp] + NADH + H+ (R04958, EC 2.3.1.-). Catalysed by fatty acid synthase, bacteria type: C628_04630, C628_12140.
Step 13: Octanoyl-[acp] + Malonyl-[acyl-carrier protein] => 3-Oxodecanoyl-[acp]. Octanoyl-[acp] + Malonyl-[acyl-carrier protein] <=> 3-Oxodecanoyl-[acp] + CO2 + Acyl-carrier protein (R04960, EC 2.3.1.-). Catalysed by fatty acid synthase, bacteria type: C628_04630, C628_12140.
Step 14: 3-Oxodecanoyl-[acp] <=> (3R)-3-Hydroxydecanoyl-[acyl-carrier protein]. (3R)-3-Hydroxydecanoyl-[acyl-carrier protein] + NADP+ <=> 3-Oxodecanoyl-[acp] + NADPH (R04534, EC 1.1.1.100, 2.3.1.-). Catalysed by 3-oxoacyl-[acyl-carrier protein] reductase: C628_01110, fabG; fatty acid synthase, bacteria type: C628_04630, C628_12140.
Step 15: (3R)-3-Hydroxydecanoyl-[acyl-carrier protein] <=> trans-Dec-2-enoyl-[acp]. (3R)-3-Hydroxydecanoyl-[acyl-carrier protein] <=> trans-Dec-2-enoyl-[acp] + H2O (R04535, EC 2.3.1.-). Catalysed by fatty acid synthase, bacteria type: C628_04630, C628_12140.
Step 16: trans-Dec-2-enoyl-[acp] <=> Decanoyl-[acp]. Decanoyl-[acp] + NAD+ <=> trans-Dec-2-enoyl-[acp] + NADH + H+ (R04961, EC 2.3.1.-). Catalysed by fatty acid synthase, bacteria type: C628_04630, C628_12140.
Step 17: Decanoyl-[acp] + Malonyl-[acyl-carrier protein] => 3-Oxododecanoyl-[acp]. Decanoyl-[acp] + Malonyl-[acyl-carrier protein] <=> 3-Oxododecanoyl-[acp] + CO2 + Acyl-carrier protein (R04963, EC 2.3.1.-). Catalysed by fatty acid synthase, bacteria type: C628_04630, C628_12140.
Step 18: 3-Oxododecanoyl-[acp] <=> (3R)-3-Hydroxydodecanoyl-[acyl-carrier protein]. (3R)-3-Hydroxydodecanoyl-[acyl-carrier protein] + NADP+ <=> 3-Oxododecanoyl-[acp] + NADPH + H+ (R04964, EC 1.1.1.100, 2.3.1.-). Catalysed by 3-oxoacyl-[acyl-carrier protein] reductase: C628_01110, fabG; fatty acid synthase, bacteria type: C628_04630, C628_12140.
Step 19: (3R)-3-Hydroxydodecanoyl-[acyl-carrier protein] <=> trans-Dodec-2-enoyl-[acp]. (3R)-3-Hydroxydodecanoyl-[acyl-carrier protein] <=> trans-Dodec-2-enoyl-[acp] + H2O (R04965, EC 2.3.1.-). Catalysed by fatty acid synthase, bacteria type: C628_04630, C628_12140.
Step 20: trans-Dodec-2-enoyl-[acp] <=> Dodecanoyl-[acyl-carrier protein]. Dodecanoyl-[acyl-carrier protein] + NAD+ <=> trans-Dodec-2-enoyl-[acp] + NADH + H+ (R04724, EC 2.3.1.-). Catalysed by fatty acid synthase, bacteria type: C628_04630, C628_12140.
Step 21: Dodecanoyl-[acyl-carrier protein] + Malonyl-[acyl-carrier protein] => 3-Oxotetradecanoyl-[acp]. Dodecanoyl-[acyl-carrier protein] + Malonyl-[acyl-carrier protein] <=> 3-Oxotetradecanoyl-[acp] + CO2 + Acyl-carrier protein (R04726, EC 2.3.1.-). Catalysed by fatty acid synthase, bacteria type: C628_04630, C628_12140.
Step 22: 3-Oxotetradecanoyl-[acp] <=> (3R)-3-Hydroxytetradecanoyl-[acyl-carrier protein]. (3R)-3-Hydroxytetradecanoyl-[acyl-carrier protein] + NADP+ <=> 3-Oxotetradecanoyl-[acp] + NADPH + H+ (R04566, EC 1.1.1.100, 2.3.1.-). Catalysed by 3-oxoacyl-[acyl-carrier protein] reductase: C628_01110, fabG; fatty acid synthase, bacteria type: C628_04630, C628_12140.
Step 23: (3R)-3-Hydroxytetradecanoyl-[acyl-carrier protein] <=> trans-Tetradec-2-enoyl-[acp]. (3R)-3-Hydroxytetradecanoyl-[acyl-carrier protein] <=> trans-Tetradec-2-enoyl-[acp] + H2O (R04568, EC 2.3.1.-). Catalysed by fatty acid synthase, bacteria type: C628_04630, C628_12140.
Step 24: trans-Tetradec-2-enoyl-[acp] <=> Tetradecanoyl-[acp]. Tetradecanoyl-[acp] + NAD+ <=> trans-Tetradec-2-enoyl-[acp] + NADH + H+ (R04966, EC 2.3.1.-). Catalysed by fatty acid synthase, bacteria type: C628_04630, C628_12140.
Step 25: Tetradecanoyl-[acp] + Malonyl-[acyl-carrier protein] => 3-Oxohexadecanoyl-[acp]. Tetradecanoyl-[acp] + Malonyl-[acyl-carrier protein] <=> 3-Oxohexadecanoyl-[acp] + CO2 + Acyl-carrier protein (R04968, EC 2.3.1.-). Catalysed by fatty acid synthase, bacteria type: C628_04630, C628_12140.
Step 26: 3-Oxohexadecanoyl-[acp] <=> (3R)-3-Hydroxypalmitoyl-[acyl-carrier protein]. (3R)-3-Hydroxypalmitoyl-[acyl-carrier protein] + NADP+ <=> 3-Oxohexadecanoyl-[acp] + NADPH + H+ (R04543, EC 1.1.1.100, 2.3.1.-). Catalysed by 3-oxoacyl-[acyl-carrier protein] reductase: C628_01110, fabG; fatty acid synthase, bacteria type: C628_04630, C628_12140.
Step 27: (3R)-3-Hydroxypalmitoyl-[acyl-carrier protein] <=> trans-Hexadec-2-enoyl-[acp]. (3R)-3-Hydroxypalmitoyl-[acyl-carrier protein] <=> trans-Hexadec-2-enoyl-[acp] + H2O (R04544, EC 2.3.1.-). Catalysed by fatty acid synthase, bacteria type: C628_04630, C628_12140.
Step 28: trans-Hexadec-2-enoyl-[acp] <=> Hexadecanoyl-[acp]. Hexadecanoyl-[acp] + NAD+ <=> trans-Hexadec-2-enoyl-[acp] + NADH + H+ (R04969, EC 2.3.1.-). Catalysed by fatty acid synthase, bacteria type: C628_04630, C628_12140.

[Fatty acid biosynthesis, initiation (module M00082, partly present)]
Step 1: Acetyl-CoA <=> Malonyl-CoA. ATP + Acetyl-CoA + HCO3- <=> ADP + Orthophosphate + Malonyl-CoA (R00742, EC 6.4.1.2). Catalysed by acetyl-CoA/propionyl-CoA/long-chain acyl-CoA carboxylase, biotin carboxylase, biotin carboxyl carrier protein: C628_03945.
Step 2: Malonyl-CoA => Malonyl-[acyl-carrier protein]. Malonyl-CoA + Acyl-carrier protein <=> CoA + Malonyl-[acyl-carrier protein] (R01626, EC 2.3.1.-). Catalysed by fatty acid synthase, bacteria type: C628_04630, C628_12140.
Step 3: From the substrate of step 1: Acetyl-CoA => Acetyl-[acyl-carrier protein]. Acetyl-CoA + Acyl-carrier protein <=> CoA + Acetyl-[acyl-carrier protein] (R01624, EC 2.3.1.-). Catalysed by fatty acid synthase, bacteria type: C628_04630, C628_12140.
Step 4: Acetyl-[acyl-carrier protein] + Malonyl-[acyl-carrier protein] => Acetoacetyl-[acp]. Reaction R04355 (C628_04630, C628_12140), as in step 1 of module M00083.

[Further reactions]
* Hexadecanoic acid => Palmitoyl-CoA. ATP + Hexadecanoic acid + CoA <=> AMP + Palmitoyl-CoA + Diphosphate (R01280, EC 6.2.1.3). Catalysed by long-chain-fatty-acid---CoA ligase: C628_02410, C628_11100.
* 3-Oxoacyl-[acyl-carrier protein] <=> (3R)-3-Hydroxyacyl-[acyl-carrier protein]. (3R)-3-Hydroxyacyl-[acyl-carrier protein] + NADP+ <=> 3-Oxoacyl-[acyl-carrier protein] + NADPH + H+ (R02767, EC 1.1.1.100). Catalysed by 3-oxoacyl-[acyl-carrier protein] reductase: C628_01110, fabG.
* Hexadecanoyl-[acp] + Malonyl-[acyl-carrier protein] => 3-Oxostearoyl-[acp]. Hexadecanoyl-[acp] + Malonyl-[acyl-carrier protein] <=> 3-Oxostearoyl-[acp] + Acyl-carrier protein + CO2 (R07762, EC 2.3.1.-). Catalysed by fatty acid synthase, bacteria type: C628_04630, C628_12140.
* 3-Oxostearoyl-[acp] <=> (3R)-3-Hydroxyoctadecanoyl-[acyl-carrier protein]. 3-Oxostearoyl-[acp] + NADPH + H+ <=> (3R)-3-Hydroxyoctadecanoyl-[acyl-carrier protein] + NADP+ (R07763, EC 1.1.1.100, 2.3.1.-). Catalysed by 3-oxoacyl-[acyl-carrier protein] reductase: C628_01110, fabG; fatty acid synthase, bacteria type: C628_04630, C628_12140.
* (3R)-3-Hydroxyoctadecanoyl-[acyl-carrier protein] <=> (2E)-Octadecenoyl-[acp]. (3R)-3-Hydroxyoctadecanoyl-[acyl-carrier protein] <=> (2E)-Octadecenoyl-[acp] + H2O (R07764, EC 2.3.1.-). Catalysed by fatty acid synthase, bacteria type: C628_04630, C628_12140.
* (2E)-Octadecenoyl-[acp] <=> Octadecanoyl-[acyl-carrier protein]. (2E)-Octadecenoyl-[acp] + NADH + H+ <=> Octadecanoyl-[acyl-carrier protein] + NAD+ (R07765, EC 2.3.1.-). Catalysed by fatty acid synthase, bacteria type: C628_04630, C628_12140.
* Hexadecanoyl-[acp] => Palmitoyl-CoA. Hexadecanoyl-[acp] + CoA <=> Palmitoyl-CoA + Acyl-carrier protein (R10700, EC 2.3.1.-). Catalysed by fatty acid synthase, bacteria type: C628_04630, C628_12140.
* Long-chain fatty acid => Long-chain acyl-CoA. ATP + Long-chain fatty acid + CoA <=> AMP + Diphosphate + Long-chain acyl-CoA (R00390, EC 6.2.1.3). Catalysed by long-chain-fatty-acid---CoA ligase: C628_02410, C628_11100.
* Malonyl-CoA + Acetyl-CoA => Long-chain acyl-CoA. Acetyl-CoA + n Malonyl-CoA + n NADPH + n NADH + 2n H+ <=> Long-chain acyl-CoA + n CoA + n CO2 + n NADP+ + n NAD+ + n H2O (R12328, EC 2.3.1.-). Catalysed by fatty acid synthase, bacteria type: C628_04630, C628_12140.

[Other genes on the map]
* C628_10880: acyl carrier protein [K02078]

[Modules complete in this genome]
* beta-Oxidation, acyl-CoA synthesis (M00086)
* Fatty acid biosynthesis, elongation (M00083)
